Transferases: acyltransferases (EC 2.3) in the metabolic network bigg_iJR904 of Escherichia coli (strain K12)

- Beta-ketoacyl-ACP synthase (KAS14): Acetyl-[pcp] + carboxyacetyl-[acyl-carrier protein] => acyl carrier protein + CO2 + acetoacetyl-[acp] [cytoplasm]. Genes: fabB or fabF. EC 2.3.1.179, 2.3.1.41
- Malonyl-CoA-ACP transacylase (MCOATA): malonyl-CoA + acyl carrier protein <=> CoA + carboxyacetyl-[acyl-carrier protein] [cytoplasm]. Genes: fabD. EC 2.3.1.39
- UDP-3-O-(3-hydroxymyristoyl)glucosamine acyltransferase (U23GAAT): UDP-3-O-[(3R)-3-hydroxytetradecanoyl]-alpha-D-glucosamine + (3R)-3-Hydroxytetradecanoyl-[acyl-carrier protein] => acyl carrier protein + UDP-2-N,3-O-bis[(3R)-3-hydroxytetradecanoyl]-alpha-D-glucosamine [cytoplasm]. Genes: lpxD. EC 2.3.1.191
- UDP-N-acetylglucosamine acyltransferase (UAGAAT): UDP-N-acetyl-alpha-D-glucosamine + (3R)-3-Hydroxytetradecanoyl-[acyl-carrier protein] <=> UDP-3-O-(3-hydroxytetradecanoyl)-N-acetylglucosamine + acyl carrier protein [cytoplasm]. Genes: lpxA. EC 2.3.1.129
- Acetyl-CoA ACP transacylase (ACOATA): acetyl-CoA + acyl carrier protein <=> CoA + Acetyl-[pcp] [cytoplasm]. Genes: fabH. EC 2.3.1.180
- Glycine C-acetyltransferase (GLYAT): acetyl-CoA + glycine <=> (2S)-2-amino-3-oxobutanoate + CoA [cytoplasm]. Genes: kbl. EC 2.3.1.29
- Homoserine O-succinyltransferase (HSST): succinyl-CoA + L-homoserine => CoA + O-succinyl-L-homoserine [cytoplasm]. Genes: metA. EC 2.3.1.46
- 2-isopropylmalate synthase (IPPS): acetyl-CoA + 3-methyl-2-oxobutanoate + H2O => CoA + H(+) + (2S)-2-isopropylmalate [cytoplasm]. Genes: leuA. EC 2.3.3.13
- 2-Oxobutanoate formate lyase (OBTFL): CoA + 2-oxobutanoate => propanoyl-CoA + formate [cytoplasm]. Genes: (pflA and pflB) or tdcE. EC 2.3.1.54
- Phosphate acetyltransferase (PTA2): propanoyl-CoA + phosphate => CoA + propanoyl phosphate [cytoplasm]. Genes: pta. EC 2.3.1.8
- Pyruvate formate lyase (PFL): CoA + pyruvate => acetyl-CoA + formate [cytoplasm]. Genes: (pflD and pflC) or (pflA and pflB) or tdcE. EC 2.3.1.54
- Phosphotransacetylase (PTAr): acetyl-CoA + phosphate <=> CoA + acetyl phosphate [cytoplasm]. Genes: eutD or pta. EC 2.3.1.8
- Serine O-acetyltransferase (SERAT): acetyl-CoA + L-serine <=> CoA + O-acetyl-L-serine [cytoplasm]. Genes: cysE. EC 2.3.1.30
- Spermidine acetyltransferase (SPMDAT1): acetyl-CoA + spermidine => CoA + H(+) + N(1)-acetylspermidine [cytoplasm]. Genes: speG. EC 2.3.1.57
- Spermidine acetyltransferase (N8) (SPMDAT2): acetyl-CoA + spermidine => CoA + N(8)-acetylspermidine + H(+) [cytoplasm]. Genes: speG. EC 2.3.1.57
- Tetrahydrodipicolinate succinylase (THDPS): succinyl-CoA + (S)-2,3,4,5-tetrahydrodipicolinate + H2O => CoA + (S)-2-succinylamino-6-oxoheptanedioate [cytoplasm]. Genes: dapD. EC 2.3.1.117
- Beta-ketoacyl-ACP synthase (2) (KAS15): acetyl-CoA + carboxyacetyl-[acyl-carrier protein] => CoA + CO2 + acetoacetyl-[acp] [cytoplasm]. Genes: fabH. EC 2.3.1.180
- Acetyl-CoA C-acetyltransferase (ACACT1r): acetoacetyl-CoA + CoA <=> 2 acetyl-CoA [cytoplasm]. Genes: atoB. EC 2.3.1.9
- Arginine succinyltransferase (AST): succinyl-CoA + L-arginine => CoA + N(2)-succinyl-L-arginine + H(+) [cytoplasm]. Genes: astA. EC 2.3.1.109
- Citrate synthase (CS): acetyl-CoA + oxaloacetate + H2O => citrate + CoA + H(+) [cytoplasm]. Genes: gltA. EC 2.3.3.16
- Glucosamine-1-phosphate N-acetyltransferase (G1PACT): acetyl-CoA + alpha-D-glucosamine 1-phosphate => CoA + N-acetyl-alpha-D-glucosamine 1-phosphate + H(+) [cytoplasm]. Genes: glmU. EC 2.3.1.157
- DTDP-4-amino-4,6-dideoxy-D-glucose acetyltransferase (TDPADGAT): acetyl-CoA + dTDP-4-amino-4,6-dideoxy-alpha-D-glucose => CoA + dTDP-4-acetamido-4,6-dideoxy-alpha-D-galactose + H(+) [cytoplasm]. Genes: rffC. EC 2.3.1.210
- Malate synthase (MALS): acetyl-CoA + glyoxylate + H2O => CoA + (S)-malate + H(+) [cytoplasm]. Genes: aceB or glcB. EC 2.3.3.9
- 2-methylcitrate synthase (MCITS): propanoyl-CoA + oxaloacetate + H2O => CoA + 2-methylcitrate + H(+) [cytoplasm]. Genes: prpC. EC 2.3.3.5
- N-acetylglutamate synthase (ACGS): acetyl-CoA + L-glutamate => CoA + N-acetyl-L-glutamate + H(+) [cytoplasm]. Genes: argA. EC 2.3.1.1
- 8-amino-7-oxononanoate synthase (AOXSr): L-alanine + H(+) + 6-carboxyhexanoyl-CoA <=> CoA + CO2 + (8S)-8-amino-7-oxononanoate [cytoplasm]. Genes: bioF. EC 2.3.1.47
- Endotoxin Synthesis (lauroyl transferase) (EDTXS1): alpha-Kdo-(2->4)-alpha-Kdo-(2->6)-lipid IVA (E. coli) + Dodecanoyl-[acyl-carrier protein] => acyl carrier protein + KDO(2)-lipid IV(A) with laurate [cytoplasm]. Genes: lpxL. EC 2.3.1.241
- Endotoxin Synthesis (myristoyl transferase) (EDTXS2): myristoyl-[acyl-carrier protein] + KDO(2)-lipid IV(A) with laurate => acyl carrier protein + alpha-Kdo-(2->4)-alpha-Kdo-(2->6)-lipid A (E. coli) [cytoplasm]. Genes: lpxM. EC 2.3.1.243
